Organism: Lotus japonicus. Proteins placed by automatic annotation (unreviewed entries).

Sub-pathway: myo-inositol from D-glucose 6-phosphate
Step 2 of 2: inositol-phosphate phosphatase (EC 3.1.3.25). Genes: I3RZN3, I3S8Q4, I3SXA4
  a myo-inositol phosphate + H2O = myo-inositol + phosphate [RHEA:24056]

Pathway: myo-inositol biosynthesis (polyol metabolism) in Lotus japonicus.
